AGORA2 Parabacteroides johnsonii CL02T12C29: Alanine and aspartate metabolism
Organism: Parabacteroides johnsonii CL02T12C29
10 reactions and 16 genes.
Reactions are grouped by the subsystem they have in other AGORA2 strains.

reaction | equation | compartment | EC | gene rule | PMID
2OSAHL: 2-oxosuccinamate amidohydrolase | 2-Oxosuccinamate + H2O ⇌ Ammonium + Oxaloacetate | cytoplasm | - | HMPREF1077_RS02910 | -
ASPTA: Aspartate Transaminase | 2-Oxoglutarate + L-aspartate ⇌ L-glutamate + Oxaloacetate | cytoplasm | 2.6.1.1 | 999419.3.177.peg or 999419.3.2693.peg or 999419.3.3596.peg or 999419.3.839.peg | -
ALAD_R: Alanine dehydrogenase (EC 1.4.1.1) | L-alanine + H2O + NAD+ ⇌ H+ + NADH + Ammonium + Pyruvate | cytoplasm | 1.4.1.1 | HMPREF1077_RS07330 or WP_008155877.1 | -
ALAR: Alanine Racemase | L-alanine ⇌ D-alanine | cytoplasm | 5.1.1.1 | 999419.3.1905.peg | -
ALAALA: D-alanine--D-alanine ligase (EC 6.3.2.4) | 2 D-alanine + ATP → ADP + D-Alanyl-D-alanine + H+ + phosphate | cytoplasm | 6.3.2.4 | - | -
ARGSL: Argininosuccinate Lyase | N(omega)-(L-Arginino)succinate ⇌ L-arginine + Fumarate | cytoplasm | 4.3.2.1 | 999419.3.348_26.peg or 999419.3.375_25.peg | -
ARGSS: Argininosuccinate Synthase | L-aspartate + ATP + L-citrulline → AMP + N(omega)-(L-Arginino)succinate + H+ + Diphosphate | cytoplasm | 6.3.4.5 | 999419.3.509_23.peg | -
ASNS1: Asparagine Synthase (Glutamine-Hydrolysing) | L-aspartate + ATP + L-glutamine + H2O → AMP + L-asparagine + L-glutamate + H+ + Diphosphate | cytoplasm | 6.3.5.4 | 999419.3.2612_11.peg or 999419.3.2874_11.peg | -
r0127: L-Asparagine Amidohydrolase / Cyanoamino Acid Metabolism / Nitrogen Metabolism Ec:3.5.1.1 Ec:3.5.1.38 | L-asparagine + H2O → L-aspartate + Ammonium | cytoplasm | 3.5.1.38 | 999419.3.2590_15.peg or 999419.3.2632_16.peg | -
ASNS2: asparagine synthetase | L-aspartate + ATP + Ammonium → AMP + L-asparagine + H+ + Diphosphate | cytoplasm | 6.3.1.1 | 999419.3.372.peg | -

Genes: HMPREF1077_RS02910, HMPREF1077_RS07330, WP_008155877.1, 999419.3.1905.peg, 999419.3.348_26.peg, 999419.3.375_25.peg, 999419.3.509_23.peg, 999419.3.2612_11.peg, 999419.3.2874_11.peg, 999419.3.372.peg, 999419.3.177.peg, 999419.3.2693.peg, 999419.3.3596.peg, 999419.3.839.peg, 999419.3.2590_15.peg, 999419.3.2632_16.peg